One subsystem of AGORA2 Lactobacillus intestinalis ERR2221123, a genome-scale metabolic model of Lactobacillus intestinalis ERR2221123, version 2.01: 12 reactions.
Reactions are grouped by the subsystem they have in other AGORA2 strains.

1. Hydroxybenzoate octaprenyltransferase, EC 2.5.1.39
   4-hydroxybenzoate + all-trans-Octaprenyl diphosphate => 3-Octaprenyl-4-hydroxybenzoate + Diphosphate  (cytoplasm)

2. Octaprenyl-hydroxybenzoate decarboxylase, EC 4.1.1.-
   3-Octaprenyl-4-hydroxybenzoate + H+ => 2-Octaprenylphenol + CO2  (cytoplasm)

3. 2-Octaprenylphenol hydroxylase (anaerobic)
   2-Octaprenylphenol + 2 ATP + 3 H2O + NAD+ => 2-Octaprenyl-6-hydroxyphenol + 2 ADP + 3 H+ + NADH + 2 phosphate  (cytoplasm)

4. 2-octaprenyl-6-hydroxyphenol methylase, EC 2.1.1.222, 2.1.1.64
   2-Octaprenyl-6-hydroxyphenol + S-Adenosyl-L-methionine => 2-Octaprenyl-6-methoxyphenol + S-Adenosyl-L-homocysteine + H+  (cytoplasm)

5. 2-octaprenyl-6-methoxyphenol hydroxylase (anaerobic), EC 1.14.13.-
   2-Octaprenyl-6-methoxyphenol + 2 ATP + 3 H2O + NAD+ => 2-Octaprenyl-6-methoxy-1,4-benzoquinol + 2 ADP + 3 H+ + NADH + 2 phosphate  (cytoplasm)

6. 2-Octaprenyl-6-methoxy-benzoquinol methylase, EC 2.1.1.201
   2-Octaprenyl-6-methoxy-1,4-benzoquinol + S-Adenosyl-L-methionine => 2-Octaprenyl-3-methyl-6-methoxy- 1,4-benzoquinol + S-Adenosyl-L-homocysteine + H+  (cytoplasm)

7. 2-Octaprenyl-3-methyl-6-methoxy-1,4-benzoquinol hydroxylase (anaerobic), EC 1.14.13.-
   2-Octaprenyl-3-methyl-6-methoxy- 1,4-benzoquinol + 2 ATP + 3 H2O + NAD+ => 2-Octaprenyl-3-methyl-5-hydroxy-6-methoxy-1,4-benzoquinol + 2 ADP + 3 H+ + NADH + 2 phosphate  (cytoplasm)

8. 3-Dimethylubiquinonol 3-methyltransferase, EC 2.1.1.64
   2-Octaprenyl-3-methyl-5-hydroxy-6-methoxy-1,4-benzoquinol + S-Adenosyl-L-methionine => S-Adenosyl-L-homocysteine + H+ + Ubiquinol-8  (cytoplasm)

9. S-adenosylmethione:2-demthylmenaquinone methyltransferase (menaquinone 7), reversed, EC 2.1.1.163
   S-Adenosyl-L-homocysteine + H+ + Menaquinone 7 => 2-Demethylmenaquinone 7 + S-Adenosyl-L-methionine  (cytoplasm)

10. 1,4-dihydroxy-2-naphthoate polyprenyltransferase, EC 2.5.1.74
   2-Demethylmenaquinone 7 + CO2 + NADH + Diphosphate => 1,4-Dihydroxy-2-naphthoate + all-trans-Heptaprenyl diphosphate + NAD+  (cytoplasm)

11. 1,4-dihydroxy-2-naphthoate octaprenyltransferase, EC 2.5.1.74
   1,4-Dihydroxy-2-naphthoate + H+ + all-trans-Octaprenyl diphosphate => 2-Demethylmenaquinol 8 + CO2 + Diphosphate  (cytoplasm)

12. S-adenosylmethione:2-demthylmenaquinone methyltransferase (menaquinone 8)
   2-Demethylmenaquinone 8 + S-Adenosyl-L-methionine => S-Adenosyl-L-homocysteine + H+ + Menaquinone 8  (cytoplasm)

Subsystem: Ubiquinone and other terpenoid-quinone biosynthesis